One subsystem of AGORA2 Clostridium colicanis 209318, a genome-scale metabolic model of Clostridium colicanis 209318, version 2.01: 9 reactions and 7 genes.

- H2O + O-Phospho-4-hydroxy-L-threonine => 4-Hydroxy-L-threonine + phosphate in the cytosol. 4-Hydroxy-L-threonine synthase (EC 4.2.3.1), encoded by HMPREF1092_RS09360.
- D-Erythrose 4-phosphate + H2O + NAD+ <=> 4-Phospho-D-erythronate + 2 H+ + NADH in the cytosol. Erythrose 4-phosphate dehydrogenase (EC 1.2.1.72), encoded by HMPREF1092_RS08790.
- Glyceraldehyde 3-phosphate + L-glutamine + D-ribulose 5-phosphate(2-) => L-glutamate + 3 H2O + H+ + phosphate + Pyridoxal 5-phosphate in the cytosol. Pyridoxine biosynthesis glutamine amidotransferase (EC 2.4.2.-), encoded by HMPREF1092_RS14685 or HMPREF1092_RS14690.
- ATP + Pyridoxamine => ADP + H+ + Pyridoxamine 5-phosphate in the cytosol. Pyridoxamine Kinase (EC 2.7.1.35), encoded by HMPREF1092_RS05085 or HMPREF1092_RS08005.
- H2O + O2 + Pyridoxamine 5-phosphate => Hydrogen peroxide + Ammonium + Pyridoxal 5-phosphate in the cytosol. Pyridoxamine 5-Phosphate Oxidase (EC 1.4.3.5), encoded by HMPREF1092_RS11300.
- ATP + Pyridoxal => ADP + H+ + Pyridoxal 5-phosphate in the cytosol. Pyridoxal Kinase (EC 2.7.1.35), encoded by HMPREF1092_RS08005 or HMPREF1092_RS05085.
- ATP + Pyridoxine => ADP + H+ + Pyridoxine 5-phosphate in the cytosol. Pyridoxine Kinase (EC 2.7.1.35), encoded by HMPREF1092_RS08005 or HMPREF1092_RS05085.
- O2 + Pyridoxine 5-phosphate => Hydrogen peroxide + Pyridoxal 5-phosphate in the cytosol. Pyridoxine 5-Phosphate Oxidase (EC 1.4.3.5), encoded by HMPREF1092_RS11300.
- NAD+ + Pyridoxine 5-phosphate => H+ + NADH + Pyridoxal 5-phosphate in the cytosol. pyridoxine 5-phosphate oxidase (anaerboic (EC 1.4.3.5), no gene assigned.

Subsystem: Vitamin B6 metabolism